Pentose and glucuronate interconversions - Venturia canescens
KEGG pathway vcan00040
Organism: Venturia canescens (Eukaryotes > Animals > Insects > Hymenoptera)
Derived from the reference map by orthology, which does not show that the pathway is active here.
Class: Metabolism > Carbohydrate metabolism

## Glucuronate pathway (uronate pathway) (module M00014, complete in this genome)
1) UDP-glucose <=> UDP-glucuronate. UDP-glucose + H2O + 2 NAD+ <=> UDP-glucuronate + 2 NADH + 2 H+ (R00286, EC 1.1.1.22). Catalysed by UDPglucose 6-dehydrogenase: sgl (122412661).
2) UDP-glucuronate <=> beta-D-Glucuronoside. UDP-glucuronate + ROH <=> UDP + beta-D-Glucuronoside (R01383, EC 2.4.1.17). Catalysed by glucuronosyltransferase: 122406101, 122406911, 122406912, 122414943.
3) beta-D-Glucuronoside => D-Glucuronate. H2O + beta-D-Glucuronoside <=> D-Glucuronate + Alcohol (R01478, EC 3.2.1.31). Catalysed by beta-glucuronidase: 122414719.
4) D-Glucuronate <=> L-Gulonate. L-Gulonate + NADP+ <=> D-Glucuronate + NADPH + H+ (R01481, EC 1.1.1.2). Catalysed by alcohol dehydrogenase (NADP+): 122409881, 122419044, 122419043.
5) L-Gulonate <=> 3-Dehydro-L-gulonate. L-Gulonate + NAD+ <=> 3-Dehydro-L-gulonate + NADH + H+ (R02640, EC 1.1.1.45). Catalysed by L-gulonate 3-dehydrogenase: Had1 (122409191).
6) 3-Dehydro-L-gulonate <=> L-Xylulose. Reaction R01905. No gene is listed for this step.
7) L-Xylulose <=> Xylitol. Xylitol + NADP+ <=> L-Xylulose + NADPH + H+ (R01904, EC 1.1.1.10). Catalysed by L-xylulose reductase: 122415850.
8) Xylitol <=> D-Xylulose. Xylitol + NAD+ <=> D-Xylulose + NADH + H+ (R01896, EC 1.1.1.14). Catalysed by L-iditol 2-dehydrogenase: 122411846.
9) D-Xylulose <=> D-Xylulose 5-phosphate. ATP + D-Xylulose <=> ADP + D-Xylulose 5-phosphate (R01639, EC 2.7.1.17). Catalysed by xylulokinase: 122417444.

## Further reactions
- D-Glucose 1-phosphate => UDP-glucose. UTP + D-Glucose 1-phosphate <=> Diphosphate + UDP-glucose (R00289, EC 2.7.7.9). Catalysed by UTP--glucose-1-phosphate uridylyltransferase: UGP (122417152).
- Xylitol <=> D-Xylose. Xylitol + NADP+ <=> D-Xylose + NADPH + H+ (R01431, EC 1.1.1.21). Catalysed by aldehyde reductase: 122419043, 122419045.
- D-Xylose => D-Xylonolactone. D-Xylose + NADP+ <=> D-Xylonolactone + NADPH + H+ (R01430, EC 1.1.1.179). Catalysed by dihydrodiol dehydrogenase / D-xylose 1-dehydrogenase (NADP): 122406943, 122409869.
- D-Ribulose 5-phosphate <=> D-Xylulose 5-phosphate (R01529, EC 5.1.3.1). Catalysed by ribulose-phosphate 3-epimerase: Rpe (122419078).
- D-Ribulose <=> D-Ribulose 5-phosphate. ATP + D-Ribulose <=> ADP + D-Ribulose 5-phosphate (R01526, EC 2.7.1.47). Catalysed by D-ribulokinase: 122409630.
- L-Arabitol <=> L-Arabinose. L-Arabitol + NAD+ <=> L-Arabinose + NADH + H+ (R01758, EC 1.1.1.21). Catalysed by aldehyde reductase: 122419043, 122419045.
- L-Arabitol <=> L-Arabinose. L-Arabitol + NADP+ <=> L-Arabinose + NADPH + H+ (R01759, EC 1.1.1.21). Catalysed by aldehyde reductase: 122419043, 122419045.

## Modules complete in this genome
- Glucuronate pathway (uronate pathway) (M00014)
